Streptomycin biosynthesis - Rubrivivax benzoatilyticus
KEGG pathway rbn00521
Organism: Rubrivivax benzoatilyticus (Prokaryotes > Bacteria > Betaproteobacteria > Rubrivivax)
Derived from the reference map by orthology, which does not show that the pathway is active here.
Class: Metabolism > Biosynthesis of other secondary metabolites

Streptomycin is an aminocyclitol-aminoglycoside antibiotic produced by Streptomyces griseus. Streptomycin consists of aminocyclitol (streptidine), 6-deoxyhexose (streptose), and N-methyl-L-glucosamine moieties, which are formed by independent biosynthetic pathways. All of the moieties are derived from D-glucose. The streptidine moiety is synthesized via myo-inositol, which is then oxidized at C-1 and transaminated to give scyllo-inosamine. After phosphorylation, the compound is transamidinated by arginine. The same procedure is repeated at the C-3 position. The streptose moiety is made from D-glucose via a dTDP-glucose pathway. The exact biosynthetic route for the N-methyl-L-glucosamine moiety is unknown, though the biosynthetic gene cluster have been proposed.

dTDP-L-Rha biosynthesis, Glc-1P => dTDP-L-Rha (module M00793, complete in this genome):
1. D-Glucose 1-phosphate => dTDP-glucose. dTTP + D-Glucose 1-phosphate <=> Diphosphate + dTDP-glucose (R02328, EC 2.7.7.24). Catalysed by glucose-1-phosphate thymidylyltransferase: RBXJA2T_06645.
2. dTDP-glucose => dTDP-4-oxo-6-deoxy-D-glucose. dTDP-glucose <=> dTDP-4-oxo-6-deoxy-D-glucose + H2O (R06513, EC 4.2.1.46). Catalysed by dTDP-glucose 4,6-dehydratase: RBXJA2T_06655.
3. dTDP-4-oxo-6-deoxy-D-glucose <=> dTDP-4-dehydro-beta-L-rhamnose (R06514, EC 5.1.3.13). Catalysed by dTDP-4-dehydrorhamnose 3,5-epimerase: RBXJA2T_06640.
4. dTDP-4-dehydro-beta-L-rhamnose => dTDP-L-rhamnose. dTDP-L-rhamnose + NADP+ <=> dTDP-4-dehydro-beta-L-rhamnose + NADPH + H+ (R02777, EC 1.1.1.133). Catalysed by dTDP-4-dehydrorhamnose reductase: RBXJA2T_06650.

Further reactions:
* D-Glucose 1-phosphate <=> D-Glucose 6-phosphate (R08639, EC 5.4.2.2). Catalysed by phosphoglucomutase: RBXJA2T_07458.
* 1D-myo-Inositol 3-phosphate => myo-Inositol. 1D-myo-Inositol 3-phosphate + H2O <=> myo-Inositol + Orthophosphate (R01187, EC 3.1.3.25). Catalysed by myo-inositol-1(or 4)-monophosphatase: RBXJA2T_06525, RBXJA2T_12477.
* D-Glucose => D-Glucose 6-phosphate. ATP + D-Glucose <=> ADP + D-Glucose 6-phosphate (R00299, EC 2.7.1.2). Catalysed by glucokinase: RBXJA2T_07368, RBXJA2T_07373.

Modules complete in this genome:
* dTDP-L-Rha biosynthesis, Glc-1P => dTDP-L-Rha (M00793)
